Chlorophyll biosynthesis in Pseudanabaena biceps PCC 7429

Class: Porphyrin-containing compound metabolism. Proteins placed by automatic annotation (unreviewed entries).

Member: magnesium chelatase (EC 6.6.1.1). Genes: Pse7429DRAFT_3551 (L8MXN0), Pse7429DRAFT_1562 (L8N0T4)
  protoporphyrin IX + Mg(2+) + ATP + H2O = Mg-protoporphyrin IX + ADP + phosphate + 3 H(+) [RHEA:13961]
Other members. Genes: Pse7429DRAFT_1023 (L8N6E4)
